Beta-alanine biosynthesis III

Organism: Cannabis sativa subsp. indica
Source: Plant Reactome R-CSK-1119297; GO: beta-alanine biosynthetic process (GO:0019483)

Inferred computationally, by protein orthology, from the curated rice pathway; names of forms and residue numbers follow that pathway's proteins.

Parent pathway: Amino acid biosynthesis

Steps, following the curated links (steps without a link are placed after those that make their inputs):

Step 1. Conversion of uracil to dihydrouracil
Reaction: NADPH + Ura => 5,6-Dihydrouracil + NADP+
Location: plastid stroma
Enzyme or catalyst: PK28798.1, dihydropyrimidine dehydrogenase (NADP+) activity (EC 1.3.1.2)
Where:
  Ura = uracil

Step 2. Conversion of dihydrouracil to ureidopropionate
Reaction: H2O + 5,6-Dihydrouracil => UPROP
Location: cytosol
Enzyme or catalyst: PK09189.1, dihydropyrimidinase activity (EC 3.5.2.2)
Where:
  UPROP = N-carbamoyl-beta-alaninate
Leads to: step 3

Step 3. Formation of Beta-alanine from ureidopropionate
Reaction: H2O + UPROP => NH3 + CO2 + b-Ala
Location: cytosol
Enzyme or catalyst: PK04732.1, beta-ureidopropionase activity (EC 3.5.1.6)
Where:
  b-Ala = beta-alanine zwitterion
Leads on, in another pathway, to: Beta-alanine betaine biosynthesis

Members (3): PK04732.1, PK09189.1, PK28798.1